MapMan bin: Solute transport > primary active transport > ABC superfamily > ABC1 family > subfamily ABCD transporter
Species: Setaria italica
Database: MapMan bin assignment (PLAZA 5.0)
Identifier: 24.1.3.1.3
Parent bin: Solute transport > primary active transport > ABC superfamily > ABC1 family

Genes assigned to this bin (3):
- Seita.5G152600
- Seita.3G069700
- Seita.5G465100
